Organism: Cenchrus purpureus
Source: MapMan bin assignment (PLAZA 5.0)

Genes assigned to this bin (2):
- GWHGAORA024639
- GWHGAORA060000

MapMan bin: Cell cycle organisation > mitosis and meiosis > meiotic recombination > meiotic crossover > class I interference-sensitive crossover pathway > SHOC1-PTD heterodimer > endonuclease component SHOC1/ZIP2
Identifier: 13.3.5.5.1.4.2
Parent bin: Cell cycle organisation > mitosis and meiosis > meiotic recombination > meiotic crossover > class I interference-sensitive crossover pathway > SHOC1-PTD heterodimer
